iPN730 (YeastsModels): superpathway of ergosterol biosynthesis I
Organism: Lachancea kluyveri
3 reactions and 4 genes.
The model file names no subsystems; reactions are grouped by the subsystem or pathway that their identifiers have in BiGG, VMH, KEGG or MetaCyc, so a group may be only a fragment of its pathway.

- Episterol + H plus + NADPH + O2 => 5 7 2428 Ergostatrienol + 2 H2O + NADP in the cytosol. C-5 sterol desaturase, encoded by PCCGCIGL_00830.
- 5 7 2428 Ergostatrienol + H plus + NADPH + O2 => 5 7 22 2428 Ergostatetraenol + 2 H2O + NADP in the cytosol. C 22 sterol desaturase NADP, encoded by PCCGCIGL_06125 or PCCGCIGL_03332.
- 2 Farnesyldiphosphate + H plus + NADPH => NADP + 2 PPi + Supraene in the cytosol. Squalene synthase (EC 2.5.1.21), encoded by PCCGCIGL_02579.

Genes: PCCGCIGL_00830, PCCGCIGL_02579, PCCGCIGL_06125, PCCGCIGL_03332